Organism: Micromonospora echinospora. Proteins placed by automatic annotation (unreviewed entries).

Sub-pathway: CoA from (R)-pantothenate
Step 1 of 5: pantothenate kinase (EC 2.7.1.33). Genes: coaX (GA0070618_2481, A0A1C4WTH9)
  (R)-pantothenate + ATP = (R)-4'-phosphopantothenate + ADP + H(+) [RHEA:16373]
Step 3 of 5: phosphopantothenoylcysteine decarboxylase (EC 4.1.1.36); phosphopantothenate--cysteine ligase (CTP) (EC 6.3.2.5). Genes: coaBC (GA0070618_6411, A0A1C5A6F9)
  N-[(R)-4-phosphopantothenoyl]-L-cysteine + H(+) = (R)-4'-phosphopantetheine + CO2 [RHEA:16793]
  (R)-4'-phosphopantothenate + L-cysteine + CTP = N-[(R)-4-phosphopantothenoyl]-L-cysteine + CMP + diphosphate + H(+) [RHEA:19397]
Step 4 of 5: pantetheine-phosphate adenylyltransferase (EC 2.7.7.3). Genes: coaD (GA0070618_0559, A0A1C4UQV7), coaD (GA0070618_0908, A0A1C4V3B4)
  (R)-4'-phosphopantetheine + ATP + H(+) = 3'-dephospho-CoA + diphosphate [RHEA:19801]
Step 5 of 5: dephospho-CoA kinase (EC 2.7.1.24). Genes: coaE (GA0070618_4014, A0A1C4YI34)
  3'-dephospho-CoA + ATP = ADP + CoA + H(+) [RHEA:18245]

Pathway: coenzyme A biosynthesis (cofactor biosynthesis) in Micromonospora echinospora.
